Lipid IV(A) biosynthesis in Thauera phenylacetica B4P

Class: Glycolipid biosynthesis. Proteins placed by automatic annotation (unreviewed entries).

Sub-pathway: lipid IV(A) from (3R)-3-hydroxytetradecanoyl-[acyl-carrier-protein] and UDP-N-acetyl-alpha-D-glucosamine
Step 1 of 6: acyl-[acyl-carrier-protein]--UDP-N-acetylglucosamine O-acyltransferase (EC 2.3.1.129). Genes: lpxA (C667_03808, N6Z3J7)
  a (3R)-hydroxyacyl-[ACP] + UDP-N-acetyl-alpha-D-glucosamine = a UDP-3-O-[(3R)-3-hydroxyacyl]-N-acetyl-alpha-D-glucosamine + holo-[ACP] [RHEA:67812]
Step 2 of 6: UDP-3-O-acyl-N-acetylglucosamine deacetylase (EC 3.5.1.108). Genes: lpxC (C667_11001, N6ZY17)
  a UDP-3-O-[(3R)-3-hydroxyacyl]-N-acetyl-alpha-D-glucosamine + H2O = a UDP-3-O-[(3R)-3-hydroxyacyl]-alpha-D-glucosamine + acetate [RHEA:67816]
Step 4 of 6: UDP-2,3-diacylglucosamine diphosphatase (EC 3.6.1.54). Genes: lpxH (C667_13860, N6ZQ78)
  UDP-2-N,3-O-bis[(3R)-3-hydroxytetradecanoyl]-alpha-D-glucosamine + H2O = 2-N,3-O-bis[(3R)-3-hydroxytetradecanoyl]-alpha-D-glucosaminyl 1-phosphate + UMP + 2 H(+) [RHEA:25213]

Not placed at a step:
Other members. Genes: lpxK (C667_22419, N6YJJ6), lpxK (C667_17091, N6ZNE3)
